Organism: Alcanivorax borkumensis SK2. Proteins placed by automatic annotation (unreviewed entries).

Sub-pathway: spermidine from putrescine
Step 1 of 1: spermidine synthase (EC 2.5.1.16). Genes: speE (ABO_2399, Q0VLV1)
  S-adenosyl 3-(methylsulfanyl)propylamine + putrescine = S-methyl-5'-thioadenosine + spermidine + H(+) [RHEA:12721]

Pathway: spermidine biosynthesis (amine and polyamine biosynthesis) in Alcanivorax borkumensis SK2.
